Pathway: Propanoate metabolism - Pseudomonas luteola
KEGG pathway plul00640
Organism: Pseudomonas luteola (Prokaryotes > Bacteria > other Gammaproteobacteria > Pseudomonas)
Projected from a reference pathway through KEGG orthologs, so not all of it need apply to this organism.
Class: Metabolism > Carbohydrate metabolism

Reactions:
Propanoyl-CoA <=> Propenoyl-CoA. Electron-transferring flavoprotein + Propanoyl-CoA <=> Reduced electron-transferring flavoprotein + Propenoyl-CoA (R04432, EC 1.3.8.1). Catalysed by butyryl-CoA dehydrogenase: FOB45_15790.
Propenoyl-CoA <=> 3-Hydroxypropionyl-CoA. 3-Hydroxypropionyl-CoA <=> Propenoyl-CoA + H2O (R03045, EC 4.2.1.17). Catalysed by enoyl-CoA hydratase: FOB45_15785; 3-hydroxyacyl-CoA dehydrogenase / enoyl-CoA hydratase / 3-hydroxybutyryl-CoA epimerase / enoyl-CoA isomerase: fadB (FOB45_18525).
3-Oxopropanoate => Acetyl-CoA. 3-Oxopropanoate + CoA + NAD+ <=> Acetyl-CoA + CO2 + NADH + H+ (R00705, EC 1.2.1.18, 1.2.1.27). Catalysed by malonate-semialdehyde dehydrogenase (acetylating) / methylmalonate-semialdehyde dehydrogenase: FOB45_23840, FOB45_08790, FOB45_15685.
3-Oxopropanoate => Acetyl-CoA. 3-Oxopropanoate + CoA + NADP+ <=> Acetyl-CoA + CO2 + NADPH + H+ (R00706, EC 1.2.1.18). Catalysed by malonate-semialdehyde dehydrogenase (acetylating) / methylmalonate-semialdehyde dehydrogenase: FOB45_23840, FOB45_08790, FOB45_15685.
Oxaloacetate + Propanoyl-CoA <=> 2-Methylcitrate. 2-Methylcitrate + CoA <=> Propanoyl-CoA + Oxaloacetate + H2O (R00931, EC 2.3.3.5). Catalysed by 2-methylcitrate synthase: prpC (FOB45_15935).
2-Methylcitrate => (Z)-But-2-ene-1,2,3-tricarboxylate. 2-Methylcitrate <=> (Z)-But-2-ene-1,2,3-tricarboxylate + H2O (R04424, EC 4.2.1.79). Catalysed by 2-methylcitrate dehydratase: prpD (FOB45_15930).
(Z)-But-2-ene-1,2,3-tricarboxylate <=> (2S,3R)-3-Hydroxybutane-1,2,3-tricarboxylate. (2S,3R)-3-Hydroxybutane-1,2,3-tricarboxylate <=> (Z)-But-2-ene-1,2,3-tricarboxylate + H2O (R04425, EC 4.2.1.99). Catalysed by aconitate hydratase 2 / 2-methylisocitrate dehydratase: acnB (FOB45_13040).
(2S,3R)-3-Hydroxybutane-1,2,3-tricarboxylate <=> Succinate. (2S,3R)-3-Hydroxybutane-1,2,3-tricarboxylate <=> Pyruvate + Succinate (R00409, EC 4.1.3.30). Catalysed by methylisocitrate lyase: prpB (FOB45_15940).
Propanoyl-CoA <=> Propionyladenylate. Propionyladenylate + CoA <=> AMP + Propanoyl-CoA (R00926, EC 6.2.1.1). Catalysed by acetyl-CoA synthetase: acs (FOB45_18630), acs (FOB45_22890), FOB45_15805.
Propionyladenylate <=> Propanoate. ATP + Propanoate <=> Diphosphate + Propionyladenylate (R01354, EC 6.2.1.1). Catalysed by acetyl-CoA synthetase: acs, FOB45_15805.
Enzyme N6-(dihydrolipoyl)lysine => Enzyme N6-(lipoyl)lysine. Enzyme N6-(dihydrolipoyl)lysine + NAD+ <=> Enzyme N6-(lipoyl)lysine + NADH + H+ (R07618, EC 1.8.1.4). Catalysed by dihydrolipoyl dehydrogenase: lpdA (FOB45_17955).
Propenoyl-CoA => Propanoyl-CoA. Propanoyl-CoA + NADP+ <=> Propenoyl-CoA + NADPH + H+ (R00919, EC 1.3.1.-). Catalysed by acrylyl-CoA reductase (NADPH): FOB45_06045, FOB45_12770.
3-Oxopropanoate <=> beta-Alanine. L-Alanine + 3-Oxopropanoate <=> Pyruvate + beta-Alanine (R00907, EC 2.6.1.18). Catalysed by beta-alanine--pyruvate transaminase: FOB45_23845.
beta-Alanine <=> 3-Oxopropanoate. beta-Alanine + 2-Oxoglutarate <=> 3-Oxopropanoate + L-Glutamate (R00908, EC 2.6.1.19). Catalysed by 4-aminobutyrate aminotransferase / (S)-3-amino-2-methylpropionate transaminase / 5-aminovalerate transaminase: FOB45_24940.
Acetyl-CoA => Malonyl-CoA. ATP + Acetyl-CoA + HCO3- <=> ADP + Orthophosphate + Malonyl-CoA (R00742, EC 6.4.1.2). Catalysed by acetyl-CoA carboxylase, biotin carboxylase subunit: accC (FOB45_09840); acetyl-CoA carboxylase carboxyl transferase subunit alpha: FOB45_20025; acetyl-CoA carboxylase carboxyl transferase subunit beta: FOB45_12310; acetyl-CoA carboxylase biotin carboxyl carrier protein: FOB45_09845.
(S)-Methylmalonate semialdehyde => Propanoyl-CoA. (S)-Methylmalonate semialdehyde + CoA + NAD+ <=> Propanoyl-CoA + CO2 + NADH + H+ (R00935, EC 1.2.1.27). Catalysed by malonate-semialdehyde dehydrogenase (acetylating) / methylmalonate-semialdehyde dehydrogenase: FOB45_23840, FOB45_08790, FOB45_15685.
Succinate <=> Succinyl-CoA. ATP + Succinate + CoA <=> ADP + Orthophosphate + Succinyl-CoA (R00405, EC 6.2.1.5). Catalysed by succinyl-CoA synthetase alpha subunit: sucD (FOB45_17945); succinyl-CoA synthetase beta subunit: sucC (FOB45_17950).

Modules complete in this genome:
Methylcitrate cycle (M00982)
